Pyruvate fermentation in Blautia liquoris

Class: Fermentation. Proteins placed by automatic annotation (unreviewed entries).

Sub-pathway: formate from pyruvate
Step 1 of 1: formate C-acetyltransferase (EC 2.3.1.54). Genes: pflB (INP51_09835, A0A7M2RG66)
  formate + acetyl-CoA = pyruvate + CoA [RHEA:11844]
